Organism: Vibrio tetraodonis subsp. pristinus. Proteins placed by automatic annotation (unreviewed entries).

Member: ethanolamine ammonia-lyase (EC 4.3.1.7). Genes: eutB (GTG28_13535, A0A6L8LVX2), eutC (GTG28_13530, A0A6L8LZW3)
  ethanolamine = acetaldehyde + NH4(+) [RHEA:15313]

Pathway: ethanolamine degradation (amine and polyamine degradation) in Vibrio tetraodonis subsp. pristinus.
